A KEGG organism pathway
Organism: Aeoliella mucimassa (Prokaryotes > Bacteria > Planctomycetota > Aeoliella)
Genes are placed on KEGG's reference pathway by orthology. The organism may not use every step.
Only part of this genome's gene assignments is listed here.

[Reaction sequence 1]
1) Pyruvate + Thiamin diphosphate => 2-(alpha-Hydroxyethyl)thiamine diphosphate. Pyruvate + Thiamin diphosphate <=> 2-(alpha-Hydroxyethyl)thiamine diphosphate + CO2 (R00014, EC 1.2.4.1). Catalysed by pyruvate dehydrogenase E1 component: aceE (Pan181_06820).
2) 2-(alpha-Hydroxyethyl)thiamine diphosphate + Enzyme N6-(lipoyl)lysine <=> [Dihydrolipoyllysine-residue acetyltransferase] S-acetyldihydrolipoyllysine + Thiamin diphosphate (R03270, EC 1.2.4.1). Catalysed by pyruvate dehydrogenase E1 component: aceE.
3) [Dihydrolipoyllysine-residue acetyltransferase] S-acetyldihydrolipoyllysine => Acetyl-CoA + Enzyme N6-(dihydrolipoyl)lysine. Acetyl-CoA + Enzyme N6-(dihydrolipoyl)lysine <=> CoA + [Dihydrolipoyllysine-residue acetyltransferase] S-acetyldihydrolipoyllysine (R02569, EC 2.3.1.12). Catalysed by pyruvate dehydrogenase E2 component (dihydrolipoyllysine-residue acetyltransferase): pdhC (Pan181_06830).
Alternative to steps 1-3: Pyruvate => Acetyl-CoA. Pyruvate + CoA + NAD+ <=> Acetyl-CoA + CO2 + NADH + H+ (R00209, EC 1.2.1.104). Catalysed by pyruvate dehydrogenase E1 component: aceE; dihydrolipoyl dehydrogenase: lpdA (Pan181_06810), lpd3 (Pan181_11730); pyruvate dehydrogenase E2 component (dihydrolipoyllysine-residue acetyltransferase): pdhC. Alternatively: 2 Reduced ferredoxin + Acetyl-CoA + CO2 + 2 H+ <=> 2 Oxidized ferredoxin + Pyruvate + CoA (R01196, EC 1.2.7.1). Catalysed by pyruvate-ferredoxin/flavodoxin oxidoreductase: nifJ (Pan181_30320). Alternatively: Pyruvate + CoA + Oxidized flavodoxin <=> Acetyl-CoA + CO2 + Reduced flavodoxin (R10866, EC 1.2.8.1). Catalysed by pyruvate-ferredoxin/flavodoxin oxidoreductase: nifJ.
4) Enzyme N6-(dihydrolipoyl)lysine <=> Enzyme N6-(lipoyl)lysine. Enzyme N6-(dihydrolipoyl)lysine + NAD+ <=> Enzyme N6-(lipoyl)lysine + NADH + H+ (R07618, EC 1.8.1.4). Catalysed by dihydrolipoyl dehydrogenase: lpdA, lpd3.

[Reaction sequence 2]
1) Glycine + Lipoylprotein <=> [Protein]-S8-aminomethyldihydrolipoyllysine + CO2 (R03425, EC 1.4.4.2). Catalysed by glycine cleavage system P protein (glycine dehydrogenase) subunit 1: gcvPA (Pan181_07950); glycine cleavage system P protein (glycine dehydrogenase) subunit 2: gcvPB (Pan181_07940).
2) [Protein]-S8-aminomethyldihydrolipoyllysine + Tetrahydrofolate <=> Dihydrolipoylprotein + 5,10-Methylenetetrahydrofolate + Ammonia (R04125, EC 2.1.2.10). Catalysed by glycine cleavage system T protein (aminomethyltransferase): gcvT (Pan181_07970).
3) Dihydrolipoylprotein <=> Lipoylprotein. Dihydrolipoylprotein + NAD+ <=> Lipoylprotein + NADH + H+ (R03815, EC 1.8.1.4). Catalysed by dihydrolipoyl dehydrogenase: lpdA, lpd3.
4) From the substrate of step 2: Glycine + Tetrahydrofolate => Ammonia + 5,10-Methylenetetrahydrofolate. Glycine + Tetrahydrofolate + NAD+ <=> 5,10-Methylenetetrahydrofolate + Ammonia + CO2 + NADH + H+ (R01221, EC 1.4.1.27). Catalysed by glycine cleavage system P protein (glycine dehydrogenase) subunit 1: gcvPA; glycine cleavage system P protein (glycine dehydrogenase) subunit 2: gcvPB; dihydrolipoyl dehydrogenase: lpdA, lpd3; glycine cleavage system T protein (aminomethyltransferase): gcvT; glycine cleavage system H protein: gcvH_1 (Pan181_07960), gcvH_2 (Pan181_27320).

[Reaction sequence 3 (genes listed for only part of it)]
1) Octanoyl-[acp] => [Lipoyl-carrier protein E2]-N6-octanoyl-L-lysine. Reaction R12427.
2) [Lipoyl-carrier protein E2]-N6-octanoyl-L-lysine => Enzyme N6-(dihydrolipoyl)lysine. [Lipoyl-carrier protein E2]-N6-octanoyl-L-lysine + [Fe-S] cluster scaffold protein carrying a [4Fe-4S]2+ cluster + 2 S-Adenosyl-L-methionine + 2 Reduced [2Fe-2S] ferredoxin + 8 H+ <=> Enzyme N6-(dihydrolipoyl)lysine + [Fe-S] cluster scaffold protein + 2 Hydrogen sulfide + 4 Fe2+ + 2 L-Methionine + 2 5'-Deoxyadenosine + 2 Oxidized [2Fe-2S] ferredoxin (R12423, EC 2.8.1.8). Catalysed by lipoyl synthase: lipA (Pan181_33530).
3) From the substrate of step 1: Octanoyl-[acp] => [Glycine cleavage system H]-N6-octanoyl-L-lysine. Octanoyl-[acp] + Glycine cleavage system H <=> [Glycine cleavage system H]-N6-octanoyl-L-lysine + Acyl-carrier protein (R12428, EC 2.3.1.181). Catalysed by lipoyl(octanoyl) transferase: lipM (Pan181_07920).
4) [Glycine cleavage system H]-N6-octanoyl-L-lysine => Dihydrolipoylprotein. [Glycine cleavage system H]-N6-octanoyl-L-lysine + [Fe-S] cluster scaffold protein carrying a [4Fe-4S]2+ cluster + 2 S-Adenosyl-L-methionine + 2 Reduced [2Fe-2S] ferredoxin + 8 H+ <=> Dihydrolipoylprotein + [Fe-S] cluster scaffold protein + 2 Hydrogen sulfide + 4 Fe2+ + 2 L-Methionine + 2 5'-Deoxyadenosine + 2 Oxidized [2Fe-2S] ferredoxin (R12424, EC 2.8.1.8). Catalysed by lipoyl synthase: lipA.

[Further reactions]
2-Oxoglutarate + Thiamin diphosphate => 3-Carboxy-1-hydroxypropyl-ThPP. 2-Oxoglutarate + Thiamin diphosphate <=> 3-Carboxy-1-hydroxypropyl-ThPP + CO2 (R00621, EC 1.2.4.2). Catalysed by 2-oxoglutarate dehydrogenase E1 component: sucA (Pan181_11750).
3-Carboxy-1-hydroxypropyl-ThPP + Enzyme N6-(lipoyl)lysine <=> [Dihydrolipoyllysine-residue succinyltransferase] S-succinyldihydrolipoyllysine + Thiamin diphosphate (R03316, EC 1.2.4.2). Catalysed by 2-oxoglutarate dehydrogenase E1 component: sucA.
[Dihydrolipoyllysine-residue succinyltransferase] S-glutaryldihydrolipoyllysine => Enzyme N6-(dihydrolipoyl)lysine + Glutaryl-CoA. Glutaryl-CoA + Enzyme N6-(dihydrolipoyl)lysine <=> CoA + [Dihydrolipoyllysine-residue succinyltransferase] S-glutaryldihydrolipoyllysine (R02571, EC 2.3.1.61). Catalysed by 2-oxoglutarate dehydrogenase E2 component (dihydrolipoamide succinyltransferase): sucB (Pan181_11740).
[Dihydrolipoyllysine-residue succinyltransferase] S-succinyldihydrolipoyllysine => Succinyl-CoA + Enzyme N6-(dihydrolipoyl)lysine. Succinyl-CoA + Enzyme N6-(dihydrolipoyl)lysine <=> CoA + [Dihydrolipoyllysine-residue succinyltransferase] S-succinyldihydrolipoyllysine (R02570, EC 2.3.1.61). Catalysed by 2-oxoglutarate dehydrogenase E2 component (dihydrolipoamide succinyltransferase): sucB.
(R)-Lipoate => Lipoyl-AMP. ATP + (R)-Lipoate <=> Diphosphate + Lipoyl-AMP (R07770, EC 6.3.1.20). Catalysed by lipoate---protein ligase: lplA (Pan181_06890).
Octanoic acid => [Lipoyl-carrier protein E2]-N6-octanoyl-L-lysine. ATP + Octanoic acid + Lipoyl-carrier protein E2 <=> [Lipoyl-carrier protein E2]-N6-octanoyl-L-lysine + AMP + Diphosphate (R12429, EC 6.3.1.20). Catalysed by lipoate---protein ligase: lplA.
(R)-Lipoate => Lipoylprotein. ATP + (R)-Lipoate + Glycine cleavage system H <=> Lipoylprotein + AMP + Diphosphate (R12433, EC 6.3.1.20). Catalysed by lipoate---protein ligase: lplA.
Dihydrolipoate => Dihydrolipoyl-AMP. ATP + Dihydrolipoate <=> Dihydrolipoyl-AMP + Diphosphate (R12434). Catalysed by lipoate---protein ligase: lplA.
(R)-Lipoate => Enzyme N6-(lipoyl)lysine. ATP + (R)-Lipoate + Lipoyl-carrier protein E2 <=> Enzyme N6-(lipoyl)lysine + AMP + Diphosphate (R12449, EC 6.3.1.20). Catalysed by lipoate---protein ligase: lplA.

The pathway described above: Lipoic acid metabolism - Aeoliella mucimassa
KEGG pathway amuc00785
Class: Metabolism > Metabolism of cofactors and vitamins

[Modules complete in this genome]
Glycine cleavage system (M00621)
Pyruvate oxidation, pyruvate => acetyl-CoA (M00307)
